MapMan bin: RNA biosynthesis > transcriptional regulation > bZIP  transcription factor superfamily > TGA transcription factor activity
Species: Manihot esculenta
Database: MapMan bin assignment (MapMan store resource 540)
Identifier: 15.5.4.4
Parent bin: RNA biosynthesis > transcriptional regulation > bZIP  transcription factor superfamily
Child terms with annotated genes: RNA biosynthesis > transcriptional regulation > bZIP  transcription factor superfamily > TGA transcription factor activity > transcription factor (TGA) (12); RNA biosynthesis > transcriptional regulation > bZIP  transcription factor superfamily > TGA transcription factor activity > transcriptional co-activator (BOP) (2)

RNA biosynthesis > transcriptional regulation > bZIP  transcription factor superfamily > TGA transcription factor activity > transcription factor (TGA) (12):
LOC110629072, LOC110622633, LOC110626841, LOC110622491, LOC110618062, manes.04g004100, LOC110620640, LOC110606621, LOC110628820, LOC110613172, LOC110625926, LOC110631121

RNA biosynthesis > transcriptional regulation > bZIP  transcription factor superfamily > TGA transcription factor activity > transcriptional co-activator (BOP) (2):
LOC110620207, LOC110622137
